Organism: Durio zibethinus
Source: MapMan bin assignment (PLAZA 5.0)

Genes assigned to this bin (1):
- Duzib235G1536

MapMan bin: External stimuli response > pathogen > pattern-triggered immunity (PTI) network > bacterial elicitor response > FLS2-BAK1 flagellin receptor complex > flagellin receptor protein kinase component (FLS2)
Identifier: 26.9.1.1.1.1
Parent bin: External stimuli response > pathogen > pattern-triggered immunity (PTI) network > bacterial elicitor response > FLS2-BAK1 flagellin receptor complex
